A KEGG organism pathway
Organism: Peredibacter sp. HCB2-198
Genes are placed on KEGG's reference pathway by orthology. The organism may not use every step.
Only part of this genome's gene assignments is listed here.

## Reactions
* Crotonoyl-CoA <=> (S)-3-Hydroxybutanoyl-CoA. (S)-3-Hydroxybutanoyl-CoA <=> Crotonoyl-CoA + H2O (R03026, EC 4.2.1.150). Catalysed by short-chain-enoyl-CoA hydratase: ACJVC5_00825.

Name of this pathway: Butanoate metabolism - Peredibacter sp. HCB2-198
KEGG pathway perd00650
Class: Metabolism > Carbohydrate metabolism
